Lipid metabolism > lipid degradation > phospholipase activities > phospholipase D activities > phospholipase D (PLD-beta/gamma)
Amborella trichopoda, MapMan bin assignment (PLAZA 5.0)

Identifier: 5.7.2.4.2
Parent bin: Lipid metabolism > lipid degradation > phospholipase activities > phospholipase D activities

Genes assigned to this bin (1):
- ATR0757G020
